Organism: Durio zibethinus
Source: MapMan bin assignment (PLAZA 5.0)

Genes assigned to this bin (2):
- Duzib114G0670
- Duzib106G1564

MapMan bin: Protein translocation > endoplasmic reticulum > GET post-translational insertion system > GET4-GET5 scaffold subcomplex > GET3-recruitment component GET4
Identifier: 23.3.2.3.1
Parent bin: Protein translocation > endoplasmic reticulum > GET post-translational insertion system > GET4-GET5 scaffold subcomplex
